# Chromatin organisation > nucleosome remodeling > CHD chromatin remodeling activities > CHD1-type chromatin remodeling factor (CHR5)

Organism: Selaginella moellendorffii
Source: MapMan bin assignment (PLAZA 5.0)

Genes assigned to this bin (1):
- SMO117G0029

Identifier: 12.4.7.1
Parent bin: Chromatin organisation > nucleosome remodeling > CHD chromatin remodeling activities
